Methionine Metabolism in Aureimonas frigidaquae JCM 14755
Subsystem of EMBL GEMs Aureimonas frigidaquae JCM 14755, a genome-scale metabolic model of Aureimonas frigidaquae JCM 14755. It holds 14 reactions and 13 genes.
The model file names no subsystems; reactions are grouped by the subsystem or pathway that their identifiers have in BiGG, VMH, KEGG or MetaCyc, so a group may be only a fragment of its pathway.

1. Homoserine O trans acetylase, EC 2.3.1.31
   Acetyl-CoA + L-Homoserine <-> CoA + O Acetyl L homoserine  (cytosol)
   Genes: WP_062226777.1 or (WP_062226777.1 and WP_062226854.1)

2. Metb1, EC 2.5.1.48
   L-Cysteine + O Acetyl L homoserine -> Acetate + L-Cystathionine + H+  (cytosol)

3. Cystathionine b-lyase, EC 4.4.1.8
   L-Cystathionine + H2O -> L-Homocysteine + Ammonium + Pyruvate  (cytosol)
   Genes: WP_062226392.1

4. Adenosylhomocysteinase, EC 3.3.1.1
   S-Adenosyl-L-homocysteine + H2O <-> Adenosine + L-Homocysteine  (cytosol)
   Genes: WP_062228263.1

5. Homocysteine S-methyltransferase, EC 2.1.1.10
   S-Adenosyl-L-methionine + L-Homocysteine -> S-Adenosyl-L-homocysteine + H+ + L-Methionine  (cytosol)
   Genes: WP_062228139.1

6. S-adenosylhomocysteine nucleosidase, EC 3.2.2.9
   S-Adenosyl-L-homocysteine + H2O -> Adenine + S-Ribosyl-L-homocysteine  (cytosol)
   Genes: WP_062228532.1

7. Cytosine 5 methyltransferase, EC 2.1.1.37
   S-Adenosyl-L-methionine + Cytosine <-> S-Adenosyl-L-homocysteine + H+ + 5-Methylcytosine  (cytosol)

8. Methionine adenosyltransferase, EC 2.5.1.6
   ATP + H2O + L-Methionine -> S-Adenosyl-L-methionine + Phosphate + Diphosphate  (cytosol)
   Genes: WP_062227074.1

9. Methionine oxidation (spontaneous)
   Hydrogen peroxide + L-Methionine -> H2O + L-Methionine Sulfoxide  (cytosol)
   Genes: none (spontaneous)

10. L-methionine-S-oxide reductase, EC 1.8.4.14
   L-Methionine Sulfoxide + Reduced thioredoxin -> H2O + L-Methionine + Oxidized thioredoxin  (cytosol)
   Genes: (WP_062228268.1 and WP_062228594.1) or (WP_062228317.1 and WP_062228594.1)

11. Methionine oxidation 2 (spontaneous)
   Hydrogen peroxide + L-Methionine -> H2O + L-methionine-R-sulfoxide  (cytosol)
   Genes: none (spontaneous)

12. L-methionine-R-sulfoxide reductase, EC 1.8.4.14
   L-methionine-R-sulfoxide + Reduced thioredoxin -> H2O + L-Methionine + Oxidized thioredoxin  (cytosol)
   Genes: WP_062227062.1 or (WP_062227279.1 and WP_062228268.1) or (WP_062227279.1 and WP_062228317.1)

13. Methionine synthase, EC 2.1.1.13
   5-Methyltetrahydrofolate + L-Homocysteine -> H+ + L-Methionine + 5,6,7,8-Tetrahydrofolate  (cytosol)
   Genes: WP_062227239.1

14. METS, EC 2.1.1.13
   5-Methyltetrahydrofolate + L-Homocysteine -> L-Methionine + 5,6,7,8-Tetrahydrofolate  (cytosol)
   Genes: WP_062227239.1